Organism: Gossypium hirsutum
Source: MapMan bin assignment (PLAZA 5.0)

Genes assigned to this bin (18):
Gohir.A03G178700, Gohir.A05G217400, Gohir.D05G220200, Gohir.D05G220100, Gohir.D02G202400, Gohir.A06G203400, Gohir.D11G015700, Gohir.D06G218300, Gohir.D06G163200, Gohir.A05G217200, Gohir.A08G081400, Gohir.A06G156900, Gohir.D11G045800, Gohir.A11G015700, Gohir.A05G217666, Gohir.D05G220000, Gohir.D08G123500, Gohir.A11G042300

MapMan bin: Solute transport > carrier-mediated transport > OPT family > oligopeptide transporter (OPT)
Identifier: 24.2.10.2
Parent bin: Solute transport > carrier-mediated transport > OPT family
